Organism: Rhodopirellula baltica SH 1, genome GCF_000196115.1 (Planctomycetota); 3 of 5 orthologous groups of one pathway present.

- XapA, Purine nucleoside phosphorylase (COG0005; EC 2.4.2.1): RB_RS10960 (WP_011120447.1, 305 aa), RB_RS13480 (WP_011121000.1, 279 aa)
  (1) a purine D-ribonucleoside + phosphate = a purine nucleobase + alpha-D-ribose 1-phosphate. (2) a purine 2'-deoxy-D-ribonucleoside + phosphate = a purine nucleobase + 2-deoxy-alpha-D-ribose 1-phosphate
- Apt, Adenine/guanine phosphoribosyltransferases (COG0503; EC 2.4.2.7): RB_RS11865 (WP_173401881.1, 190 aa)
  AMP + diphosphate = 5-phospho-alpha-D-ribose 1-diphosphate + adenine
- HptA, Hypoxanthine-guanine phosphoribosyltransferase (COG0634; EC 2.4.2.8): RB_RS13345 (WP_007327769.1, 177 aa)
  IMP + diphosphate = hypoxanthine + 5-phospho-alpha-D-ribose 1-diphosphate
Not found in this genome: DeoD (COG0813), Hpt1 (COG2236)

Pathway or system: Purine salvage.
